CTP biosynthesis via de novo pathway in Trichodelitschia bisporula

Class: Pyrimidine metabolism. Proteins placed by automatic annotation (unreviewed entries).

Sub-pathway: CTP from UDP
Step 2 of 2: CTP synthase (glutamine hydrolyzing) (EC 6.3.4.2). Genes: EJ06DRAFT_510021 (A0A6G1HYR3)
  UTP + L-glutamine + ATP + H2O = CTP + L-glutamate + ADP + phosphate + 2 H(+) [RHEA:26426]
